Glycerol fermentation in Gigaspora rosea

Class: Polyol metabolism. Proteins placed by automatic annotation (unreviewed entries).

Sub-pathway: glycerone phosphate from glycerol (oxidative route)
Step 2 of 2: glycerone kinase (EC 2.7.1.29); triokinase (EC 2.7.1.28). Genes: C2G38_2015479 (A0A397VE21)
  dihydroxyacetone + ATP = dihydroxyacetone phosphate + ADP + H(+) [RHEA:15773]
  D-glyceraldehyde + ATP = D-glyceraldehyde 3-phosphate + ADP + H(+) [RHEA:13941]
